Central Metabolism in Acidocella facilis ATCC 35904
Subsystem of EMBL GEMs Acidocella facilis ATCC 35904, a genome-scale metabolic model of Acidocella facilis ATCC 35904. It holds 3 reactions and 5 genes.
The model file names no subsystems; reactions are grouped by the subsystem or pathway that their identifiers have in BiGG, VMH, KEGG or MetaCyc, so a group may be only a fragment of its pathway.

reaction | equation | compartment | EC | gene rule | PMID
Glycerol-3-phosphate dehydrogenase (FAD) | FAD + Glycerol 3-phosphate → Dihydroxyacetone phosphate + FADH2 | cytosol | 1.1.99.5 | WP_026438993.1 | -
3-oxoacid CoA-transferase (Succinyl-CoA: acetoacetate) | Acetoacetate + Succinyl-CoA → Acetoacetyl-CoA + Succinate | cytosol | 2.8.3.5 | WP_008494978.1 or WP_026439066.1 or (WP_008494978.1 and WP_026439066.1) or (WP_026439066.1 and WP_026440467.1) | -
Pyruvate,phosphate dikinase. | ATP + Phosphate + Pyruvate → AMP + H+ + Phosphoenolpyruvate + Diphosphate | cytosol | 2.7.9.1 | WP_008494881.1 | -